# Monobactam biosynthesis - Mucilaginibacter ginsenosidivorans
KEGG pathway mgin00261
Organism: Mucilaginibacter ginsenosidivorans (Prokaryotes > Bacteria > Bacteroidota > Mucilaginibacter)
Genes are placed on KEGG's reference pathway by orthology. The organism may not use every step.
Class: Metabolism > Biosynthesis of other secondary metabolites

[Reactions]
L-Aspartate => 4-Phospho-L-aspartate. ATP + L-Aspartate <=> ADP + 4-Phospho-L-aspartate (R00480, EC 2.7.2.4). Catalysed by aspartate kinase: FRZ54_16360, FRZ54_19250, FRZ54_22535; bifunctional aspartokinase / homoserine dehydrogenase 1: thrA (FRZ54_04075).
Sulfate => Adenylyl sulfate. ATP + Sulfate <=> Diphosphate + Adenylyl sulfate (R00529, EC 2.7.7.4). Catalysed by sulfate adenylyltransferase subunit 1: FRZ54_18220; sulfate adenylyltransferase subunit 2: cysD (FRZ54_18215).
Pyruvate + L-Aspartate 4-semialdehyde => (2S,4S)-4-Hydroxy-2,3,4,5-tetrahydrodipicolinate. L-Aspartate 4-semialdehyde + Pyruvate <=> (2S,4S)-4-Hydroxy-2,3,4,5-tetrahydrodipicolinate + H2O (R10147, EC 4.3.3.7). Catalysed by 4-hydroxy-tetrahydrodipicolinate synthase: FRZ54_11095.
(2S,4S)-4-Hydroxy-2,3,4,5-tetrahydrodipicolinate => 2,3,4,5-Tetrahydrodipicolinate. 2,3,4,5-Tetrahydrodipicolinate + NAD+ + H2O <=> (2S,4S)-4-Hydroxy-2,3,4,5-tetrahydrodipicolinate + NADH + H+ (R04198, EC 1.17.1.8). Catalysed by 4-hydroxy-tetrahydrodipicolinate reductase: dapB (FRZ54_10030).
(2S,4S)-4-Hydroxy-2,3,4,5-tetrahydrodipicolinate => 2,3,4,5-Tetrahydrodipicolinate. 2,3,4,5-Tetrahydrodipicolinate + NADP+ + H2O <=> (2S,4S)-4-Hydroxy-2,3,4,5-tetrahydrodipicolinate + NADPH + H+ (R04199, EC 1.17.1.8). Catalysed by 4-hydroxy-tetrahydrodipicolinate reductase: dapB.

[Other genes on the map]
FRZ54_09025: aspartate-semialdehyde dehydrogenase [K00133; EC 1.2.1.11]
